# Arginine biosynthesis - Candidatus Micrarchaeum sp. A_DKE
KEGG pathway miy00220
Organism: Candidatus Micrarchaeum sp. A_DKE (Prokaryotes > Archaea > Microcaldota > Micrarchaeum)
The steps and any description are KEGG's general ones. This genome's genes are matched to them by orthology.
Only part of this genome's gene assignments is listed here.
Class: Metabolism > Amino acid metabolism

Reactions
L-Glutamine => Carbamoyl phosphate. 2 ATP + L-Glutamine + HCO3- + H2O <=> 2 ADP + Orthophosphate + L-Glutamate + Carbamoyl phosphate (R00575, EC 6.3.5.5). Catalysed by carbamoyl-phosphate synthase large subunit: pycA (Micr_00129); carbamoyl-phosphate synthase small subunit: trpG_3 (Micr_00130).
Carbamoyl phosphate => L-Citrulline. Carbamoyl phosphate + L-Ornithine <=> Orthophosphate + L-Citrulline (R01398, EC 2.1.3.3). Catalysed by ornithine carbamoyltransferase: arcB (Micr_00929).
L-Glutamate <=> Ammonia. L-Glutamate + NAD+ + H2O <=> 2-Oxoglutarate + Ammonia + NADH + H+ (R00243, EC 1.4.1.3). Catalysed by glutamate dehydrogenase (NAD(P)+): gdhA_2 (Micr_00896).
Ammonia <=> Carbamoyl phosphate. ATP + Ammonia + HCO3- <=> ADP + Carbamoyl phosphate + H2O (R00150, EC 2.7.2.2). Catalysed by carbamate kinase: cpkA_2 (Micr_00604).
L-Glutamate <=> Ammonia. L-Glutamate + NADP+ + H2O <=> 2-Oxoglutarate + Ammonia + NADPH + H+ (R00248, EC 1.4.1.3). Catalysed by glutamate dehydrogenase (NAD(P)+): gdhA_2.
L-Arginine <=> L-Citrulline. L-Arginine + H2O <=> L-Citrulline + Ammonia (R00552, EC 3.5.3.6). Catalysed by arginine deiminase: Micr_00605.
L-Glutamine => Ammonia. L-Glutamine + H2O <=> L-Glutamate + Ammonia (R00256, EC 6.3.5.5). Catalysed by carbamoyl-phosphate synthase large subunit: pycA; carbamoyl-phosphate synthase small subunit: trpG_3.
2-Oxoglutarate => L-Glutamate. L-Alanine + 2-Oxoglutarate <=> Pyruvate + L-Glutamate (R00258, EC 2.6.1.2). Catalysed by alanine-synthesizing transaminase: Micr_00963.
